# Cell cycle organisation > DNA replication > elongation > DNA polymerase alpha complex > primase component POLA4

Organism: Vaccinium macrocarpon
Source: MapMan bin assignment (PLAZA 5.0)

Genes assigned to this bin (2):
- vmacro05785
- vmacro13901

Identifier: 13.2.3.1.4
Parent bin: Cell cycle organisation > DNA replication > elongation > DNA polymerase alpha complex
